pth2rb
Organism: Danio rerio

Ligands in cell-cell communication lists:
- pth1a: listed by CellChatDB; PTH signalling; secreted signaling; KEGG: mmu04080
- pth1b: listed by CellChatDB; PTH signalling; secreted signaling; KEGG: mmu04080
- pth2 (Tuberoinfundibular peptide of 39 residues): listed by CellChatDB; PTH signalling; secreted signaling; KEGG: mmu04080